A KEGG organism pathway
Organism: Acidaminococcus timonensis (Prokaryotes > Bacteria > other Bacillota > Acidaminococcus)
Genes are placed on KEGG's reference pathway by orthology. The organism may not use every step.
Only part of this genome's gene assignments is listed here.

[Genes]
rplK (ACFWTX_07100): large subunit ribosomal protein L11 [K02867]
rplN (ACFWTX_05260): large subunit ribosomal protein L14 [K02874]
rplP (ACFWTX_05275): large subunit ribosomal protein L16 [K02878]
rplX (ACFWTX_05255): large subunit ribosomal protein L24 [K02895]
rpmB (ACFWTX_08405): large subunit ribosomal protein L28 [K02902]
rplC (ACFWTX_05310): large subunit ribosomal protein L3 [K02906]
rpmE (ACFWTX_03700): large subunit ribosomal protein L31 [K02909]
rpmG (ACFWTX_07085): large subunit ribosomal protein L33 [K02913]
rpmJ (ACFWTX_05195): large subunit ribosomal protein L36 [K02919]
rplI (ACFWTX_05960): large subunit ribosomal protein L9 [K02939]
ispH (ACFWTX_01815): small subunit ribosomal protein S1 [K02945]
rpsL (ACFWTX_05335): small subunit ribosomal protein S12 [K02950]
rpsS (ACFWTX_05290): small subunit ribosomal protein S19 [K02965]
rpsB (ACFWTX_08880): small subunit ribosomal protein S2 [K02967]
rpsF (ACFWTX_05985): small subunit ribosomal protein S6 [K02990]
rpsG (ACFWTX_05330): small subunit ribosomal protein S7 [K02992]
rpsH (ACFWTX_05240): small subunit ribosomal protein S8 [K02994]
rpsI (ACFWTX_08565): small subunit ribosomal protein S9 [K02996]

Name of this pathway: Ribosome - Acidaminococcus timonensis
KEGG pathway atio03010
Class: Genetic Information Processing > Translation
